# Escherichia coli

Carbohydrate-active enzymes of this genome, by CAZy family (locus or protein name [GenBank protein]).
Taxonomy ID: 562
Lineage: cellular organisms; Bacteria; Pseudomonadati; Pseudomonadota; Gammaproteobacteria; Enterobacterales; Enterobacteriaceae; Escherichia
Glycoside Hydrolases (GH) in 45 proteins; GlycosylTransferases (GT) in 41 proteins; Carbohydrate Esterases (CE) in 5 proteins; Carbohydrate-Binding Modules (CBM) in 9 proteins

GH1 (3): DIZ83_19655 [AWY91552.1]; DIZ83_14790 [AWY90672.1]; DIZ83_20520 [AWY92464.1]
GH2 (3): DIZ83_09440 (LacZ) [AWY89732.1]; DIZ83_02370 [AWY88497.1]; DIZ83_18455 [AWY91333.1]
GH3 (2): DIZ83_04970 [AWY88947.1]; DIZ83_23425 [AWY92233.1]
GH4 (3): DIZ83_01720 [AWY88383.1]; DIZ83_12585 [AWY90293.1]; DIZ83_14995 [AWY90709.1]
GH8 (1): DIZ83_16020 [AWY90889.1]
GH13 (3): DIZ83_03915 [AWY88767.1]; DIZ83_15770 [AWY90845.1]; DIZ83_11930 (TreC) [AWY90171.1]
GH23 (4): DIZ83_04605 [AWY88885.1]; DIZ83_19325 [AWY91490.1]; DIZ83_11165 [AWY92395.1]; DIZ83_21205 [AWY91829.1]
GH23+CBM50+CBM50 (1): DIZ83_09990 [AWY89829.1]
GH24 (2): DIZ83_03640 [AWY88716.1]; DIZ83_08290 [AWY89525.1]
GH25 (1): DIZ83_23640 [AWY92271.1]
GH31 (3): DIZ83_15245 [AWY90749.1]; DIZ83_13890 [AWY90520.1]; DIZ83_15285 [AWY90755.1]
GH37 (2): DIZ83_04585 (TreA) [AWY88881.1]; DIZ83_16100 (TreF) [AWY90902.1]
GH38 (1): DIZ83_07240 [AWY89353.1]
GH63 (1): DIZ83_18435 [AWY91329.1]
GH65 (1): DIZ83_03880 [AWY88760.1]
GH73 (1): DIZ83_05100 (FlgJ) [AWY88973.1]
GH77 (1): DIZ83_16650 [AWY91005.1]
GH102 (1): DIZ83_20040 [AWY91621.1]
GH103 (1): DIZ83_20595 [AWY91727.1]
GH127 (1): DIZ83_15695 [AWY90830.1]
GH186 (2): DIZ83_05265 (MdoG) [AWY92352.1]; DIZ83_03405 (MdoD) [AWY88679.1]
GHnc (2): DIZ83_15775 [AWY90846.1]; DIZ83_05020 [AWY88957.1]
GT2 (11): DIZ83_05390 (PgaC) [AWY89025.1]; DIZ83_00250 [AWY88134.1]; DIZ83_00070 [AWY88104.1]; DIZ83_00230 [AWY88130.1]; DIZ83_05260 [AWY89004.1]; DIZ83_00375 (fragment) [AWY88159.1]; DIZ83_22750 [AWY92109.1]; DIZ83_15485 [AWY90792.1]; DIZ83_15450 [AWY90785.1]; DIZ83_22235 [AWY92016.1]; DIZ83_16010 (BcsA) [AWY90887.1]
GT4 (5): DIZ83_00240 (WcaC) [AWY88132.1]; DIZ83_00305 (WcaL) [AWY88145.1]; DIZ83_00370 [AWY88158.1]; DIZ83_00275 (WcaI) [AWY88139.1]; DIZ83_15420 [AWY90780.1]
GT5 (1): DIZ83_16575 [AWY90991.1]
GT8 (2): DIZ83_15445 [AWY90784.1]; DIZ83_15435 [AWY90782.1]
GT9 (3): DIZ83_15460 [AWY90787.1]; DIZ83_15415 [AWY90779.1]; DIZ83_15465 [AWY90788.1]
GT19 (1): DIZ83_10140 [AWY89852.1]
GT20 (1): DIZ83_00835 [AWY88222.1]
GT26 (1): DIZ83_14405 [AWY90608.1]
GT28 (1): DIZ83_10630 (MurG) [AWY89946.1]
GT30 (1): DIZ83_15410 [AWY90778.1]
GT35 (2): DIZ83_16580 [AWY90992.1]; DIZ83_16645 [AWY91004.1]
GT51 (4): DIZ83_10315 (MrcB) [AWY89886.1]; DIZ83_21405 [AWY91868.1]; DIZ83_17760 [AWY91207.1]; DIZ83_16770 [AWY91027.1]
GT56 (1): DIZ83_14415 [AWY90610.1]
GT83 (1): DIZ83_22735 [AWY92106.1]
GT107+GT107 (1): DIZ83_19175 [AWY91464.1]
GT119 (2): DIZ83_07760 [AWY89435.1]; DIZ83_10635 [AWY89947.1]
GT120 (1): DIZ83_14410 [AWY90609.1]
GT121 (1): DIZ83_15455 [AWY90786.1]
GT135 (1): DIZ83_00365 [AWY88157.1]
CE4+GH153 (1): DIZ83_05385 [AWY89024.1]
CE8 (1): DIZ83_07020 [AWY89317.1]
CE9 (2): DIZ83_07555 [AWY89405.1]; DIZ83_18130 (NagA) [AWY91276.1]
CE11 (1): DIZ83_10600 (LpxC) [AWY89940.1]
CBM5+CBM5+CBM5+CBM5+CBM5+GH18 (1): DIZ83_17100 [AWY91087.1]
CBM34+GH13 (1): DIZ83_09125 [AWY89680.1]
CBM48+GH13 (2): DIZ83_16560 [AWY90988.1]; DIZ83_16565 [AWY90989.1]
CBM50 (4): DIZ83_01035 [AWY88259.1]; DIZ83_20390 [AWY91690.1]; DIZ83_20780 [AWY91758.1]; DIZ83_19845 [AWY91590.1]